EMBL GEMs Pseudoduganella violaceinigra DSM 15887: Vitamins and Cofactor Biosynthesis
Organism: Pseudoduganella violaceinigra DSM 15887
6 reactions and 4 genes.
The model file names no subsystems; reactions are grouped by the subsystem or pathway that their identifiers have in BiGG, VMH, KEGG or MetaCyc, so a group may be only a fragment of its pathway.

1. Acyl Carrier Protein Synthase, EC 3.6.1.-
   CoA + H2O -> 2 H+ + Pantetheine 4'-phosphate + Adenosine 3',5'-bisphosphate  (cytosol)
   Genes: WP_028100577.1

2. Hydroxymethylpyrimidine kinase (CTP)
   4-Amino-5-hydroxymethyl-2-methylpyrimidine + CTP -> 4-Amino-2-methyl-5-phosphomethylpyrimidine + CDP + H+  (cytosol)
   Genes: WP_028102216.1

3. Hydroxymethylpyrimidine kinase (UTP)
   4-Amino-5-hydroxymethyl-2-methylpyrimidine + UTP -> 4-Amino-2-methyl-5-phosphomethylpyrimidine + H+ + UDP  (cytosol)
   Genes: WP_028102216.1

4. Hydroxymethylpyrimidine kinase (GTP)
   4-Amino-5-hydroxymethyl-2-methylpyrimidine + GTP -> 4-Amino-2-methyl-5-phosphomethylpyrimidine + GDP + H+  (cytosol)
   Genes: WP_028102216.1

5. 2C-methyl-D-erythritol 2,4 cyclodiphosphate dehydratase
   2-C-methyl-D-erythritol 2,4-cyclodiphosphate + H+ + Ferredoxin (reduced form 4:2) -> 1-hydroxy-2-methyl-2-(E)-butenyl 4-diphosphate + H2O + Ferredoxin (oxidized form 4:2)  (cytosol)
   Genes: WP_028104435.1

6. Phosphopantothenate-cysteine ligase, EC 6.3.2.5
   D-4'-Phosphopantothenate + CTP + L-Cysteine -> N-((R)-4-Phosphopantothenoyl)-L-cysteine + CDP + H+ + Phosphate  (cytosol)
   Genes: WP_028101860.1

Genes: WP_028100577.1, WP_028102216.1, WP_028104435.1, WP_028101860.1